A KEGG organism pathway
Organism: Lepidochelys kempii (Atlantic ridley) (Eukaryotes > Animals > Reptiles > Testudines)
The steps and any description are KEGG's general ones. This genome's genes are matched to them by orthology.
Only part of this genome's gene assignments is listed here.

[Interactions and regulation (reference wiring, genes placed by orthology)]
RSPO1 group (RSPO1, RSPO2, RSPO3, RSPO4) is linked to LGR4/LGR5/LGR6 (relation type not given).
RSPO1 group inhibits RNF43 and ZNRF3.
ZNRF3 inhibits FZD2 group (FZD2, FZD3, FZD4, FZD5, FZD8, FZD6, FZD7, FZD1, FZD10, FZD9).
FZD2 group acts indirectly on DVL1/DVL3.
DVL1/DVL3 inhibits GSK3B.
GSK3B binds FRAT2.
GSK3B inhibits CTNNB1 by phosphorylation.
FRAT2 binds DVL1/DVL3.
CTNNB1 activates TCF7/TCF7L2/LEF1.
TCF7/TCF7L2/LEF1 induces expression of MYC, JUN, FOSL1, CCND1/CCND2/CCND3, PPARD and MMP7.
RNF43 inhibits FZD2 group.
PORCN activates WNT2B group (WNT2B, WNT2, WNT4, WNT5B, WNT5A, WNT6, WNT7B, WNT7A, WNT10A, WNT10B, WNT11, WNT16, WNT1, 140897986 [WNT4], 140916947 [WNT11]).
WNT2B group activates FZD2 group and LRP6/LRP5.
LRP6/LRP5 binds FZD2 group.
NOTUM/140917873 [NOTUM] inhibits WNT2B group.
SFRP1 group (SFRP1, SFRP2, FRZB, SFRP4, 140907464 [SFRP2]) inhibits WNT2B group and FZD2 group.
140900691 [PKA]/140900709 [PKA] binds PSEN1.
140900691 [PKA]/140900709 [PKA] inhibits GSK3B.
140900691 [PKA]/140900709 [PKA] phosphorylates CTNNB1.
PSEN1 activates CTNNB1.
CSNK1A1 binds AXIN1/AXIN2 and CTNNB1.
AXIN1/AXIN2 binds DVL1/DVL3, GSK3B, APC2/APC and CTNNB1.
APC2/APC binds CTNNB1 and DVL1/DVL3.
LZTS2 inhibits CTNNB1.
MAP3K7 phosphorylates NLK/140912282 [NLK].
NLK/140912282 [NLK] inhibits TCF7/TCF7L2/LEF1 by phosphorylation.
CHD8 inhibits CTNNB1.
RUVBL1 binds TCF7/TCF7L2/LEF1 and CTNNB1.
SMAD4 activates TCF7/TCF7L2/LEF1.
EP300/CREBBP binds TCF7/TCF7L2/LEF1.
WIF1 inhibits WNT2B group.
DKK4/DKK2/DKK1 inhibits LRP6/LRP5.
SOST inhibits LRP6/LRP5.
BAMBI activates LRP6/LRP5 and FZD2 group by binding.
BAMBI activates DVL1/DVL3.
APCDD1L/APCDD1 inhibits WNT2B group and LRP6/LRP5.
NKD1 activates DVL1/DVL3.
NKD1 inhibits DVL1/DVL3.
DVL1/DVL3 acts indirectly on RAC1/RAC2/RAC3.
DVL1/DVL3 binds VANGL1/VANGL2 and PRICKLE3/PRICKLE1/PRICKLE2.
PRICKLE3/PRICKLE1/PRICKLE2 binds VANGL1/VANGL2.
RAC1/RAC2/RAC3 activates MAPK10/MAPK8/MAPK9.
SENP2 inhibits DVL1/DVL3.
APC2/APC binds SKP1.
SKP1 binds TBL1X/TBL1XR1.
TBL1X/TBL1XR1 binds APC2/APC.
TBL1X/TBL1XR1 ubiquitinates CTNNB1.
SIAH1 binds CACYBP and CTNNB1.
CACYBP binds SKP1.
BTRC/FBXW11 ubiquitinates CTNNB1.
BTRC/FBXW11 binds SKP1.
SKP1 binds CUL1.
CUL1 binds RBX1.
CTNNBIP1 inhibits CTNNB1.
CTBP1/CTBP2/140915460 [CTBP] inhibits TCF7/TCF7L2/LEF1.
CTNND2 inhibits TCF7/TCF7L2/LEF1.
RHOA/140901942 [RHOA] acts indirectly on MAPK10/MAPK8/MAPK9.
RHOA/140901942 [RHOA] dissociates from DAAM2/DAAM1.
RHOA/140901942 [RHOA] activates ROCK2.
DAAM2/DAAM1 binds DVL1/DVL3.
WNT11/140916947 [WNT11] activates FZD2 group.
FZD2 group binds GPC4, ROR1/ROR2 and RYK.
INVS binds DVL1/DVL3.
WNT5B/WNT5A activates FZD2 group.
FZD2 group acts indirectly on PLCB4 group (PLCB4, PLCB1, PLCB2, PLCB3).
PLCB4 group is linked to CAMK2B group (CAMK2B, CAMK2D, CAMK2G, CAMK2A), PPP3CC group (PPP3CC, PPP3CA, PPP3CB, PPP3R1) and PRKCA/PRKCB/PRKCG via Calcium cation.
PPP3CC group dephosphorylates NFATC1 group (NFATC1, NFATC2, NFATC3, NFATC4).

[Genes]
PORCN (140901919): O-palmitoleoyl transferase [K00181; EC 2.3.1.250]
WNT2B (140901321): wingless-type MMTV integration site family, member 2 [K00182]
WNT2 (140906848): wingless-type MMTV integration site family, member 2 [K00182]
140897986: wingless-type MMTV integration site family, member 4 [K00408]
WNT4 (140900002): wingless-type MMTV integration site family, member 4 [K00408]
WNT5B (140901453): wingless-type MMTV integration site family, member 5 [K00444]
WNT5A (140914213): wingless-type MMTV integration site family, member 5 [K00444]
WNT6 (140895245): wingless-type MMTV integration site family, member 6 [K00445]
WNT7B (140899815): wingless-type MMTV integration site family, member 7 [K00572]
WNT7A (140915274): wingless-type MMTV integration site family, member 7 [K00572]
WNT10A (140895375): wingless-type MMTV integration site family, member 10 [K01357]
WNT10B (140900772): wingless-type MMTV integration site family, member 10 [K01357]
WNT11 (140908009): wingless-type MMTV integration site family, member 11 [K01384]
140916947: wingless-type MMTV integration site family, member 11 [K01384]
MMP7 (140909284): matrix metalloproteinase-7 (matrilysin, uterine) [K01397; EC 3.4.24.23]
WNT16 (140905254): wingless-type MMTV integration site family, member 16 [K01558]
WIF1 (140906808): WNT inhibitory factor 1 [K01691]
APC2 (140903108): adenomatosis polyposis coli protein [K02085]
APC (140911502): adenomatosis polyposis coli protein [K02085]
CTNNB1 (140907356): catenin beta 1 [K02105]
AXIN1 (140918398): axin 1 [K02157]
DKK4 (140903562): dickkopf 1/2/4 [K02165]
DKK2 (140909947): dickkopf 1/2/4 [K02165]
DKK1 (140914861): dickkopf 1/2/4 [K02165]
SFRP1 (140903615): secreted frizzled-related protein 1 [K02166]
140907464: secreted frizzled-related protein 2 [K02176]
SFRP2 (140909971): secreted frizzled-related protein 2 [K02176]
SFRP4 (140907296): secreted frizzled-related protein 4 [K02185]
FZD2 (140903861): frizzled 2 [K02235]
FZD3 (140908466): frizzled 3 [K02329]
DVL1 (140900216): segment polarity protein dishevelled [K02353]
DVL3 (140917100): segment polarity protein dishevelled [K02353]
FZD4 (140908801): frizzled 4 [K02354]
FZD5 (140895854): frizzled 5/8 [K02375]
FZD8 (140907756): frizzled 5/8 [K02375]
FZD6 (140906441): frizzled 6 [K02376]
FZD7 (140895813): frizzled 1/7 [K02432]
FZD1 (140907634): frizzled 1/7 [K02432]
TCF7 (140915619): transcription factor 7 [K02620]
PRKCA (140898017): classical protein kinase C alpha type [K02677; EC 2.7.11.13]
FZD10 (140898709): frizzled 9/10 [K02842]
FZD9 (140899700): frizzled 9/10 [K02842]
LRP6 (140899672): low density lipoprotein receptor-related protein 5/6 [K03068]
LRP5 (140912537): low density lipoprotein receptor-related protein 5/6 [K03068]
GSK3B (140897093): glycogen synthase kinase 3 beta [K03083; EC 2.7.11.26]
SKP1 (140915624): S-phase kinase-associated protein 1 [K03094]
FRAT2 (140905869): frequently rearranged in advanced T-cell lymphomas 2 [K03096]
WNT1 (140900679): wingless-type MMTV integration site family, member 1 [K03209]
NKD1 (140896224): naked cuticle [K03213]
SENP2 (140917435): sentrin-specific protease 2 (axin associating molecule) [K03345; EC 3.4.22.68]
CUL1 (140907260): cullin 1 [K03347]
BTRC (140915088): F-box and WD-40 domain protein 1/11 [K03362]
FBXW11 (140915751): F-box and WD-40 domain protein 1/11 [K03362]
RBX1 (140904738): E3 ubiquitin-protein ligase RBX1 [K03868; EC 2.3.2.32]
LGR5 (140905111): leucine-rich repeat-containing G protein-coupled receptor 5 [K04308]
LGR4 (140912766): leucine-rich repeat-containing G protein-coupled receptor 4 [K04309]
140900691: cAMP-dependent protein kinase catalytic subunit alpha-like [K04345; EC 2.7.11.11]
140900709: cAMP-dependent protein kinase catalytic subunit alpha [K04345; EC 2.7.11.11]
PPP3CC (140903677): serine/threonine-protein phosphatase 2B catalytic subunit [K04348; EC 3.1.3.16]
PPP3CA (140910266): serine/threonine-protein phosphatase 2B catalytic subunit [K04348; EC 3.1.3.16]
PPP3CB (140914597): serine/threonine-protein phosphatase 2B catalytic subunit [K04348; EC 3.1.3.16]
MYC (140906361): Myc proto-oncogene protein [K04377]
AXIN2 (140898187): axin 2 [K04385]
RAC1 (140918239): Ras-related C3 botulinum toxin substrate 1 [K04392]
MAP3K7 (140908862): mitogen-activated protein kinase kinase kinase 7 [K04427; EC 2.7.11.25]
MAPK10 (140910200): mitogen-activated protein kinase 8/9/10 (c-Jun N-terminal kinase) [K04440; EC 2.7.11.24]
MAPK8 (140914654): mitogen-activated protein kinase 8/9/10 (c-Jun N-terminal kinase) [K04440; EC 2.7.11.24]
MAPK9 (140915584): mitogen-activated protein kinase 8/9/10 (c-Jun N-terminal kinase) [K04440; EC 2.7.11.24]
NFATC1 (140906902): nuclear factor of activated T-cells, cytoplasmic 1 [K04446]
JUN (140916229): transcription factor AP-1 [K04448]
NLK (140899737): nemo like kinase [K04468; EC 2.7.11.24]
140912282: nemo like kinase [K04468; EC 2.7.11.24]
TCF7L2 (140915029): transcription factor 7-like 2 [K04491]
LEF1 (140910295): lymphoid enhancer-binding factor 1 [K04492]
CTNNBIP1 (140900182): beta-catenin-interacting protein 1 (inhibitor of beta-catenin and Tcf-4) [K04493]
CHD8 (140896687): chromodomain helicase DNA binding protein 8 [K04494; EC 5.6.2.-]
CTBP1 (140910836): C-terminal binding protein [K04496; EC 1.1.1.428]
CTBP2 (140914957): C-terminal binding protein [K04496; EC 1.1.1.428]
140915460: C-terminal binding protein [K04496; EC 1.1.1.428]
EP300 (140904754): E1A/CREB-binding protein [K04498; EC 2.3.1.48]
CREBBP (140918421): E1A/CREB-binding protein [K04498; EC 2.3.1.48]
RUVBL1 (140914170): RuvB-like protein 1 [K04499; EC 5.6.2.4]
SMAD4 (140911144): mothers against decapentaplegic homolog 4 [K04501]
FOSL1 (140914257): fos-like antigen 1 [K04502]
CCND1 (140912800): G1/S-specific cyclin-D1 [K04503]
PPARD (140901191): peroxisome proliferator-activated receptor delta [K04504]
PSEN1 (140912997): presenilin 1 [K04505; EC 3.4.23.-]
SIAH1 (140896244): E3 ubiquitin-protein ligase SIAH1 [K04506; EC 2.3.2.27]
CACYBP (140915884): calcyclin binding protein [K04507]
TBL1X (140915065): transducin (beta)-like 1 [K04508]
TBL1XR1 (140917156): transducin (beta)-like 1 [K04508]
VANGL1 (140896951): vang-like [K04510]
VANGL2 (140902708): vang-like [K04510]
PRICKLE3 (140901986): prickle [K04511]
PRICKLE1 (140905198): prickle [K04511]
PRICKLE2 (140914055): prickle [K04511]
DAAM2 (140909394): dishevelled associated activator of morphogenesis [K04512]
DAAM1 (140913477): dishevelled associated activator of morphogenesis [K04512]
140901942: Ras homolog gene family, member A [K04513]
RHOA (140914579): Ras homolog gene family, member A [K04513]
CAMK2B (140903701): calcium/calmodulin-dependent protein kinase (CaM kinase) II [K04515; EC 2.7.11.17]
CAMK2D (140910318): calcium/calmodulin-dependent protein kinase (CaM kinase) II [K04515; EC 2.7.11.17]
CAMK2G (140914610): calcium/calmodulin-dependent protein kinase (CaM kinase) II [K04515; EC 2.7.11.17]
CAMK2A (140915558): calcium/calmodulin-dependent protein kinase (CaM kinase) II [K04515; EC 2.7.11.17]
CELSR1 (140905303): cadherin EGF LAG seven-pass G-type receptor 1 [K04600]
CELSR2 (140901516): cadherin EGF LAG seven-pass G-type receptor 2 [K04601]
CELSR3 (140914184): cadherin EGF LAG seven-pass G-type receptor 3 [K04602]
ROR1 (140916204): receptor tyrosine kinase-like orphan receptor 1 [K05122; EC 2.7.10.1]
ROR2 (140911579): receptor tyrosine kinase-like orphan receptor 2 [K05123; EC 2.7.10.1]
RYK (140917462): RYK receptor-like tyrosine kinase [K05128; EC 2.7.10.1]
PLCB4 (140909702): phosphatidylinositol phospholipase C, beta [K05858; EC 3.1.4.11]
PLCB1 (140909704): phosphatidylinositol phospholipase C, beta [K05858; EC 3.1.4.11]
PLCB2 (140913090): phosphatidylinositol phospholipase C, beta [K05858; EC 3.1.4.11]
PLCB3 (140914291): phosphatidylinositol phospholipase C, beta [K05858; EC 3.1.4.11]
PPP3R1 (140909651): serine/threonine-protein phosphatase 2B regulatory subunit [K06268]
RAC2 (140903786): Ras-related C3 botulinum toxin substrate 2 [K07860]
RAC3 (140897721): Ras-related C3 botulinum toxin substrate 3 [K07861]
GPC4 (140916764): glypican 4 [K08110]
LGR6 (140901337): leucine-rich repeat-containing G protein-coupled receptor 6 [K08399]
CSNK1A1 (140915708): casein kinase 1, alpha [K08957; EC 2.7.11.1]
CCND2 (140899368): G1/S-specific cyclin-D2 [K10151]
CCND3 (140901385): G1/S-specific cyclin-D3 [K10152]
BAMBI (140907736): BMP and activin membrane-bound inhibitor [K10162]
RNF43 (140899717): E3 ubiquitin-protein ligase RNF43 [K15694; EC 2.3.2.27]
ZNRF3 (140898475): E3 ubiquitin-protein ligase ZNRF3 [K16273; EC 2.3.2.27]
SOST (140903839): sclerostin [K16834]
NFATC2 (140897088): nuclear factor of activated T-cells, cytoplasmic 2 [K17332]
NFATC3 (140896196): nuclear factor of activated T-cells, cytoplasmic 3 [K17333]
NFATC4 (140896645): nuclear factor of activated T-cells, cytoplasmic 4 [K17334]
ROCK2 (140908580): Rho-associated protein kinase 2 [K17388; EC 2.7.11.39]
RSPO1 (140900371): R-spondin 1 [K19471]
INVS (140907177): inversin [K19626]
PRKCB (140918052): classical protein kinase C beta type [K19662; EC 2.7.11.13]
PRKCG (140902188): classical protein kinase C gamma type [K19663; EC 2.7.11.13]
NOTUM (140897703): O-palmitoleoyl-L-serine hydrolase [K19882; EC 3.1.1.98]
140917873: O-palmitoleoyl-L-serine hydrolase [K19882; EC 3.1.1.98]
ANKRD6 (140908839): ankyrin repeat domain-containing protein 6 [K21435]
CCN4 (140905841): CCN family member 4 [K22471]
RSPO2 (140905859): R-spondin 2 [K23097]
RSPO3 (140908239): R-spondin 3 [K23098]
RSPO4 (140897082): R-spondin 4 [K23099]
CBY1 (140904196): protein chibby 1 [K23402]
CTNND2 (140907114): catenin delta-2 [K23491]
SMAD3 (140895117): mothers against decapentaplegic homolog 3 [K23605]
FRZB (140895709): secreted frizzled-related protein 3 [K25481]
CCDC88C (140913308): protein Daple [K25811]
APCDD1L (140896992): protein APCDD1 [K25812]
APCDD1 (140906841): protein APCDD1 [K25812]
LZTS2 (140915084): leucine zipper putative tumor suppressor 2 [K26471]
MCC (140911503): colorectal mutant cancer protein [K26734]

The pathway described above: Wnt signaling pathway - Lepidochelys kempii (Atlantic ridley)
KEGG pathway lkp04310
Class: Environmental Information Processing > Signal transduction
